Pathway: beta-Alanine metabolism - Thiohalobacter sp. COW1
KEGG pathway thic00410
Organism: Thiohalobacter sp. COW1 (Prokaryotes > Bacteria > other Gammaproteobacteria > Thiohalobacter)
Derived from the reference map by orthology, which does not show that the pathway is active here.
Only part of this genome's gene assignments is listed here.
Class: Metabolism > Metabolism of other amino acids

[Reactions]
  Propenoyl-CoA <=> 3-Hydroxypropionyl-CoA. 3-Hydroxypropionyl-CoA <=> Propenoyl-CoA + H2O (R03045, EC 4.2.1.17). Catalysed by 3-hydroxyacyl-CoA dehydrogenase / enoyl-CoA hydratase / 3-hydroxybutyryl-CoA epimerase: yfcX (TspCOW1_07980).
  beta-Alanine => Pantothenate. ATP + (R)-Pantoate + beta-Alanine <=> AMP + Diphosphate + Pantothenate (R02473, EC 6.3.2.1). Catalysed by pantoate--beta-alanine ligase: panC (TspCOW1_32460).
  L-Aspartate => beta-Alanine. L-Aspartate <=> beta-Alanine + CO2 (R00489, EC 4.1.1.11). Catalysed by aspartate 1-decarboxylase: panD (TspCOW1_32470).
  3-Ureidopropionate <=> beta-Alanine. 3-Ureidopropionate + H2O <=> beta-Alanine + CO2 + Ammonia (R00905, EC 3.5.1.6). Catalysed by beta-ureidopropionase / N-carbamoyl-L-amino-acid hydrolase: amaB (TspCOW1_17340).
